Pathway: Biotin metabolism - Corynebacterium kroppenstedtii
KEGG pathway ckp00780
Organism: Corynebacterium kroppenstedtii (Prokaryotes > Bacteria > Actinomycetota > Corynebacterium)
Genes are placed on KEGG's reference pathway by orthology. The organism may not use every step.
Class: Metabolism > Metabolism of cofactors and vitamins

Biotin (vitamin H or vitamin B7) is the essential cofactor of biotin-dependent carboxylases, such as pyruvate carboxylase and acetyl-CoA carboxylase. Mammals cannot synthesize biotin, while in bacteria, fungi, and plants it is synthesized from pimelate thioester through different pathways. In E. coli and many organisms, pimelate thioester is derived from malonyl-ACP. The pathway starts with the methylation to malonyl-ACP methyl ester, followed by the fatty acid chain elongation cycle to form pimeloyl-ACP methyl ester, which is then demethylated to form pimeloyl-ACP. Pimeloyl-ACP is converted to biotin through the final four steps in the biotin bicyclic ring assembly, which are conserved among biotin-producing organisms. In B. subtilis, biotin is derived from pimeloyl-ACP formed by oxidative cleavage of long-chain acyl-ACPs. Some bacteria synthesize biotin from pimeloyl-CoA derived from pimelate. Biotin is covalently attached to biotin-dependent carboxylase by biotin protein ligase, also known as holocarboxylase synthase in mammals, to form an active holocarboxylase. After degradation of the biotinylated carboxylase into biocytin, it is further degraded by biotinidase to release free biotin, which is recycled in holocarboxylase synthesis. Biotin is catabolized by beta-oxidation of the valeric acid side chain or oxidation of sulfur in the heterocyclic ring.

Biotin biosynthesis, pimeloyl-ACP/CoA => biotin (module M00123, complete in this genome)
(1) Pimeloyl-[acyl-carrier protein] => 8-Amino-7-oxononanoate. Pimeloyl-[acyl-carrier protein] + L-Alanine <=> 8-Amino-7-oxononanoate + Acyl-carrier protein + CO2 (R10124, EC 2.3.1.47). Catalysed by 8-amino-7-oxononanoate synthase: bioWF (ckrop_1506).
(2) New starting compound: Pimeloyl-CoA => 8-Amino-7-oxononanoate. Pimeloyl-CoA + L-Alanine <=> 8-Amino-7-oxononanoate + CoA + CO2 (R03210, EC 2.3.1.47). Catalysed by 8-amino-7-oxononanoate synthase: bioWF.
(3) 8-Amino-7-oxononanoate => 7,8-Diaminononanoate. S-Adenosyl-L-methionine + 8-Amino-7-oxononanoate <=> S-Adenosyl-4-methylthio-2-oxobutanoate + 7,8-Diaminononanoate (R03231, EC 2.6.1.62). Catalysed by adenosylmethionine---8-amino-7-oxononanoate aminotransferase: bioA (ckrop_0861).
(4) 7,8-Diaminononanoate => Dethiobiotin. ATP + 7,8-Diaminononanoate + CO2 <=> ADP + Orthophosphate + Dethiobiotin (R03182, EC 6.3.3.3). Catalysed by dethiobiotin synthetase: bioD (ckrop_0862).
(5) Dethiobiotin => Biotin. Dethiobiotin + Sulfur donor + 2 S-Adenosyl-L-methionine + 2 e- + 2 H+ <=> Biotin + 2 L-Methionine + 2 5'-Deoxyadenosine (R01078, EC 2.8.1.6). Catalysed by biotin synthase: bioB (ckrop_0784).

Further reactions
- 3-Ketoglutaryl-[acp] methyl ester => 3-Hydroxyglutaryl-[acp] methyl ester. 3-Ketoglutaryl-[acp] methyl ester + NADPH + H+ <=> 3-Hydroxyglutaryl-[acp] methyl ester + NADP+ (R10116, EC 1.1.1.100). Catalysed by 3-oxoacyl-[acyl-carrier protein] reductase: fabG2 (ckrop_1720), fabG1 (ckrop_0819).
- 3-Ketopimeloyl-[acp] methyl ester => 3-Hydroxypimeloyl-[acp] methyl ester. 3-Ketopimeloyl-[acp] methyl ester + NADPH + H+ <=> 3-Hydroxypimeloyl-[acp] methyl ester + NADP+ (R10120, EC 1.1.1.100). Catalysed by 3-oxoacyl-[acyl-carrier protein] reductase: fabG2, fabG1.
- Pimelate => Pimeloyl-CoA. ATP + Pimelate + CoA <=> AMP + Diphosphate + Pimeloyl-CoA (R03209, EC 6.2.1.14). Catalysed by 6-carboxyhexanoate--CoA ligase: bioWF.
- 8-Amino-7-(carboxyamino)nonanoate => Dethiobiotin. 8-Amino-7-(carboxyamino)nonanoate + ATP <=> Dethiobiotin + ADP + Orthophosphate (R12934, EC 6.3.3.3). Catalysed by dethiobiotin synthetase: bioD.
- Biotin => Biotinyl-5'-AMP. ATP + Biotin <=> Diphosphate + Biotinyl-5'-AMP (R01074, EC 6.3.4.15). Catalysed by BirA family transcriptional regulator, biotin operon repressor / biotin---[acetyl-CoA-carboxylase] ligase: ckrop_1528.
- Biotinyl-5'-AMP => Holo-[carboxylase]. Biotinyl-5'-AMP + Apo-[carboxylase] <=> AMP + Holo-[carboxylase] (R05145, EC 6.3.4.15). Catalysed by BirA family transcriptional regulator, biotin operon repressor / biotin---[acetyl-CoA-carboxylase] ligase: ckrop_1528.

Modules complete in this genome
- Biotin biosynthesis, pimeloyl-ACP/CoA => biotin (M00123)
- Biotin biosynthesis, BioW pathway, pimelate => pimeloyl-CoA => biotin (M00577)
